XMP biosynthesis via salvage pathway in Oceaniradius stylonematis

Class: Purine metabolism. Proteins placed by automatic annotation (unreviewed entries).

Sub-pathway: XMP from xanthine
Step 1 of 1: xanthine phosphoribosyltransferase (EC 2.4.2.22); hypoxanthine phosphoribosyltransferase (EC 2.4.2.8). Genes: gpt (DEM25_012860, A0A3A8ABW0)
  XMP + diphosphate = xanthine + 5-phospho-alpha-D-ribose 1-diphosphate [RHEA:10800]
  GMP + diphosphate = guanine + 5-phospho-alpha-D-ribose 1-diphosphate [RHEA:25424]
  IMP + diphosphate = hypoxanthine + 5-phospho-alpha-D-ribose 1-diphosphate [RHEA:17973]
